PHAs Metabolism in Geminicoccus roseus DSM 18922
Subsystem of EMBL GEMs Geminicoccus roseus DSM 18922, a genome-scale metabolic model of Geminicoccus roseus DSM 18922. It holds 24 reactions and 3 genes.
The model file names no subsystems; reactions are grouped by the subsystem or pathway that their identifiers have in BiGG, VMH, KEGG or MetaCyc, so a group may be only a fragment of its pathway.

reaction | equation | compartment | EC | gene rule | PMID
3 Hydroxyacyl ACPCoA Transacylase | (R)-3-Hydroxydecanoyl-[acyl-carrier protein] + CoA <=> Acyl carrier protein + (R)-Hydroxydecanoyl-CoA | cytosol | - | - | -
3 Hydroxyacyl ACPCoA Transacylase | (R)-3-Hydroxydodecanoyl-[acyl-carrier protein] + CoA <=> Acyl carrier protein + (R)-3-Hydroxydodecanoyl-CoA | cytosol | - | - | -
3 Hydroxyacyl ACPCoA Transacylase | (R)-3-Hydroxytetradecanoyl-[acyl-carrier protein] + CoA <=> Acyl carrier protein + (R)-3-hydroxytetradecanoyl-coa | cytosol | - | - | -
3 Hydroxyacyl ACPCoA Transacylase | (R)-3-Hydroxyhexanoyl-[acyl-carrier protein] + CoA <=> Acyl carrier protein + (R)-Hydroxyhexanoyl-CoA | cytosol | - | - | -
3 Hydroxyacyl ACPCoA Transacylase | (R)-3-Hydroxyoctanoyl-[acyl-carrier protein] + CoA <=> Acyl carrier protein + (R)-Hydroxyoctanoyl-CoA | cytosol | - | - | -
PHAPC80 | (R)-Hydroxyoctanoyl-CoA + Medium-chain length Polyhydroxyalkanoate growing. => CoA + C8:0-Medium-chain length Polyhydroxyalkanoate. | cytosol | - | WP_035485232.1 or WP_084507711.1 | -
DPHAPC80 | CoA + C8:0-Medium-chain length Polyhydroxyalkanoate. => (R)-Hydroxyoctanoyl-CoA + Medium-chain length Polyhydroxyalkanoate growing. | cytosol | - | - | -
3R  3 Hydroxyacyl CoANADP oxidoreductase | 3-Oxooctanoyl-CoA + H+ + NADPH <=> NADP+ + (R)-Hydroxyoctanoyl-CoA | cytosol | 1.1.1.36 | WP_027134753.1 | -
PHAPC100 | (R)-Hydroxydecanoyl-CoA + Medium-chain length Polyhydroxyalkanoate growing. => CoA + C10:0-Medium-chain length Polyhydroxyalkanoate. | cytosol | - | WP_035485232.1 or WP_084507711.1 | -
DPHAPC100 | CoA + C10:0-Medium-chain length Polyhydroxyalkanoate. => (R)-Hydroxydecanoyl-CoA + Medium-chain length Polyhydroxyalkanoate growing. | cytosol | - | - | -
3R  3 Hydroxyacyl CoANADP oxidoreductase | 3-Oxodecanoyl-CoA + H+ + NADPH <=> NADP+ + (R)-Hydroxydecanoyl-CoA | cytosol | 1.1.1.36 | WP_027134753.1 | -
PHAPC120 | (R)-3-Hydroxydodecanoyl-CoA + Medium-chain length Polyhydroxyalkanoate growing. => CoA + C12:0-Medium-chain length Polyhydroxyalkanoate. | cytosol | - | WP_035485232.1 or WP_084507711.1 | -
DPHAPC120 | CoA + C12:0-Medium-chain length Polyhydroxyalkanoate. => (R)-3-Hydroxydodecanoyl-CoA + Medium-chain length Polyhydroxyalkanoate growing. | cytosol | - | - | -
R  Hydroxyacyl CoANADP oxidoreductase | 3-Oxododecanoyl-CoA + H+ + NADPH <=> NADP+ + (R)-3-Hydroxydodecanoyl-CoA | cytosol | - | WP_027134753.1 | -
PHAPC121 | (R)-Hydroxydodecanoyl-5-en-CoA + Medium-chain length Polyhydroxyalkanoate growing. => CoA + C12:1-Medium-chain length Polyhydroxyalkanoate. | cytosol | - | WP_035485232.1 or WP_084507711.1 | -
DPHAPC121 | CoA + C12:1-Medium-chain length Polyhydroxyalkanoate. => (R)-Hydroxydodecanoyl-5-en-CoA + Medium-chain length Polyhydroxyalkanoate growing. | cytosol | - | - | -
PHAPC140 | (R)-3-hydroxytetradecanoyl-coa + Medium-chain length Polyhydroxyalkanoate growing. => CoA + C14:0-Medium-chain length Polyhydroxyalkanoate. | cytosol | - | WP_035485232.1 or WP_084507711.1 | -
DPHAPC140 | CoA + C14:0-Medium-chain length Polyhydroxyalkanoate. => (R)-3-hydroxytetradecanoyl-coa + Medium-chain length Polyhydroxyalkanoate growing. | cytosol | - | - | -
3R  3 Hydroxyacyl CoANADP oxidoreductase | 3-Oxotetradecanoyl-CoA + H+ + NADPH <=> NADP+ + (R)-3-hydroxytetradecanoyl-coa | cytosol | 1.1.1.36 | WP_027134753.1 | -
PHAPC141 | (R)-3-hydroxy-cis-myristol-7-eoyl-CoA + Medium-chain length Polyhydroxyalkanoate growing. => CoA + C14:1-Medium-chain length Polyhydroxyalkanoate. | cytosol | - | WP_035485232.1 or WP_084507711.1 | -
DPHAPC141 | CoA + C14:1-Medium-chain length Polyhydroxyalkanoate. => (R)-3-hydroxy-cis-myristol-7-eoyl-CoA + Medium-chain length Polyhydroxyalkanoate growing. | cytosol | - | - | -
PHAPC60 | (R)-Hydroxyhexanoyl-CoA + Medium-chain length Polyhydroxyalkanoate growing. => CoA + C6:0-Medium-chain length Polyhydroxyalkanoate | cytosol | - | WP_035485232.1 or WP_084507711.1 | -
DPHAPC60 | CoA + C6:0-Medium-chain length Polyhydroxyalkanoate => (R)-Hydroxyhexanoyl-CoA + Medium-chain length Polyhydroxyalkanoate growing. | cytosol | - | - | -
3R  3 Hydroxyacyl CoANADP oxidoreductase | 3-Oxohexanoyl-CoA + H+ + NADPH <=> NADP+ + (R)-Hydroxyhexanoyl-CoA | cytosol | 1.1.1.36 | WP_027134753.1 | -

Genes: WP_035485232.1, WP_084507711.1, WP_027134753.1